# Sulfoquinovose metabolism - Ancylobacter polymorphus
KEGG pathway apol00566
Organism: Ancylobacter polymorphus (Prokaryotes > Bacteria > Alphaproteobacteria > Ancylobacter)
Projected from a reference pathway through KEGG orthologs, so not all of it need apply to this organism.

Reactions
* Links (R)-2,3-Dihydroxypropane-1-sulfonate and (2R)-3-Sulfolactate. (R)-2,3-Dihydroxypropane-1-sulfonate + 2 NAD+ + H2O <=> (2R)-3-Sulfolactate + 2 NADH + 2 H+ (R09545, EC 1.1.1.308). Catalysed by sulfopropanediol 3-dehydrogenase: hisD (K9D25_16755).
* (2R)-3-Sulfolactate <=> 3-Sulfopyruvate. (2R)-3-Sulfolactate + NAD+ <=> 3-Sulfopyruvate + NADH + H+ (R07136, EC 1.1.1.37). Catalysed by malate dehydrogenase: mdh (K9D25_08040).
* Links (2R)-3-Sulfolactate and 3-Sulfopyruvate. (2R)-3-Sulfolactate + NADP+ <=> 3-Sulfopyruvate + NADPH + H+ (R07137, EC 1.1.1.338). Catalysed by (2R)-3-sulfolactate dehydrogenase (NADP+): K9D25_10450.
